EMBL GEMs Arenimonas donghaensis DSM 18148 HO3 R19: Tyrosine, Tryptophan, and Phenylalanine Metabolism
Organism: Arenimonas donghaensis DSM 18148 HO3 R19
19 reactions and 22 genes.
The model file names no subsystems; reactions are grouped by the subsystem or pathway that their identifiers have in BiGG, VMH, KEGG or MetaCyc, so a group may be only a fragment of its pathway.

- D-Erythrose 4-phosphate + H2O + Phosphoenolpyruvate => 2-Dehydro-3-deoxy-D-arabino-heptonate 7-phosphate + Phosphate in the cytosol. 3-deoxy-D-arabino-heptulosonate 7-phosphate synthetase (EC 2.5.1.54), encoded by WP_034225601.1.
- 2-Dehydro-3-deoxy-D-arabino-heptonate 7-phosphate => 3-Dehydroquinate + Phosphate in the cytosol. 3-dehydroquinate synthase (EC 4.2.3.4), encoded by WP_034222213.1.
- 3-Dehydroquinate => 3-Dehydroshikimate + H2O in the cytosol. 3-dehydroquinate dehydratase, irreversible (EC 4.2.1.10), encoded by WP_034221358.1.
- 3-Dehydroshikimate + H+ + NADPH <=> NADP+ + Shikimate in the cytosol. Shikimate dehydrogenase (EC 1.1.1.282), encoded by WP_034224387.1.
- ATP + Shikimate => ADP + H+ + Shikimate 5-phosphate in the cytosol. Shikimate kinase (EC 2.7.1.71), encoded by WP_034222215.1.
- Phosphoenolpyruvate + Shikimate 5-phosphate <=> 5-O-(1-Carboxyvinyl)-3-phosphoshikimate + Phosphate in the cytosol. 3-phosphoshikimate 1-carboxyvinyltransferase (EC 2.5.1.19), encoded by WP_084695830.1.
- 5-O-(1-Carboxyvinyl)-3-phosphoshikimate => Chorismate + Phosphate in the cytosol. Chorismate synthase (EC 4.2.3.5), encoded by WP_034223806.1.
- Chorismate + L-Glutamine => Anthranilate + L-Glutamate + H+ + Pyruvate in the cytosol. Anthranilate synthase (EC 4.1.3.27), encoded by (WP_034221057.1 and WP_034222287.1) or (WP_034222287.1 and WP_034222296.1).
- Anthranilate + 5-Phospho-alpha-D-ribose 1-diphosphate => Diphosphate + N-(5-Phospho-D-ribosyl)anthranilate in the cytosol. Anthranilate phosphoribosyltransferase (EC 2.4.2.18), encoded by WP_034222284.1.
- N-(5-Phospho-D-ribosyl)anthranilate => 1-(2-Carboxyphenylamino)-1-deoxy-D-ribulose 5-phosphate in the cytosol. Phosphoribosylanthranilate isomerase (irreversible) (EC 5.3.1.24), encoded by WP_034223816.1.
- 1-(2-Carboxyphenylamino)-1-deoxy-D-ribulose 5-phosphate + H+ => C'-(3-Indolyl)-glycerol 3-phosphate + CO2 + H2O in the cytosol. Indole-3-glycerol-phosphate synthase (EC 4.1.1.48), encoded by WP_034222278.1.
- C'-(3-Indolyl)-glycerol 3-phosphate + L-Serine => Glyceraldehyde 3-phosphate + H2O + L-Tryptophan in the cytosol. Tryptophan synthase (indoleglycerol phosphate) (EC 4.2.1.20), encoded by WP_034223819.1 and WP_034223834.1.
- C'-(3-Indolyl)-glycerol 3-phosphate => Glyceraldehyde 3-phosphate + Indole in the cytosol. Tryptophan synthase (indoleglycerol phosphate) (EC 4.2.1.20), encoded by WP_034223819.1.
- Indole + L-Serine => H2O + L-Tryptophan in the cytosol. Tryptophan synthase (indole) (EC 4.2.1.20), encoded by WP_034223834.1.
- 2-Oxoglutarate + L-Phenylalanine <=> L-Glutamate + Phenylpyruvate in the cytosol. Phenylalanine transaminase (EC 2.6.1.9), encoded by WP_034220355.1 or WP_034223535.1 or WP_034225309.1 or WP_034225605.1 or WP_034225608.1.
- 2-Oxoglutarate + L-Tyrosine <=> 3-(4-Hydroxyphenyl)pyruvate + L-Glutamate in the cytosol. Tyrosine transaminase (EC 2.6.1.1, 2.6.1.5, 2.6.1.57), encoded by WP_034220355.1 or WP_034223535.1 or WP_034225605.1 or WP_034225608.1.
- Chorismate => Prephenate in the cytosol. Chorismate mutase (EC 5.4.99.5), encoded by WP_034220682.1 or WP_051924448.1.
- NAD+ + Prephenate => 3-(4-Hydroxyphenyl)pyruvate + CO2 + NADH in the cytosol. Prephenate dehydrogenase (EC 1.3.1.12), encoded by WP_051924448.1 or WP_084695830.1.
- H+ + Prephenate => CO2 + H2O + Phenylpyruvate in the cytosol. Prephenate dehydratase (EC 4.2.1.91), encoded by WP_034220682.1.